pyruvate fermentation to ethanol II

Organism: Elaeis guineensis
Source: OilpalmCyc enzyme list, placed on PMN pathways by enzyme name (computationally predicted pathway/genome database)

Identifier: PWY-5486
Synonyms: pyruvic acid fermentation to ethanol II
Pathway class: Pyruvate Fermentation to Ethanol
Linked pathways: pyruvate -> chitin deacetylation
Evidence in the reference record: computational

Summary (from the reference record of this pathway):
Plants need to be able to survive under low oxygen conditions, for example, during flooding. In order to be able to maintain glycolysis under these conditions, they need to regenerate NAD+ through fermentation. There is evidence for the presence of the two enzymes required for the conversion of pyruvate to ethanol via an acetaldehyde intermediate in Arabidopsis [PMID 12857811]. In general, this is a common natural pathway that is also used for the generation of alcoholic beverages and breads. The enzyme pyruvate decarboxylase (PDC) catalyzes the key step of this pathway. This enzyme is common in higher plants and fungi, but is rare in prokaryotes, and completely absent in animals[PMID 9655927]. The only prokaryotes in which PDC activity has been confirmed (as of 2007) are Zymomonas mobilis, Sarcina ventriculi, Clostridium botulinum, Acetobacter species and Erwinia amylovora. While the pathway in mostly known for its occurence in yeast, it is also common in higher plants upon conditions of oxygen deprivation caused by flooding (see sucrose degradation II (sucrose synthase)). General Background This pathway describes a fermentation of pyruvate to ethanol, a common natural pathway that is also used for the generation of alcoholic beverages and breads. The enzyme ENZRXN-12106 (PDC) catalyzes the key step of this pathway. This enzyme is common in higher plants and fungi, but is rare in prokaryotes, and completely absent in animals [PMID 9655927]. The only prokaryotes in which PDC activity has been confirmed (as of 2007) are Zymomonas mobilis, Clostridium ventriculi, Clostridium botulinum, Acetobacter species and Erwinia amylovora. While the pathway in mostly known for its occurence in yeast, it is also common in higher plants upon conditions of oxygen deprivation caused by flooding (see sucrose degradation II (sucrose synthase)).

Reactions in order:
1. H+ + pyruvate => acetaldehyde + CO2 (EC 4.1.1.1; RXN-6161)
   enzyme: pyruvate decarboxylase, encoded by p5.00_sc00018_p0119, p5.00_sc00018_p0120
2. acetaldehyde + NADH + H+ <=> ethanol + NAD+ (EC 1.1.1.1; ALCOHOL-DEHYDROG-RXN)
   enzyme: alcohol dehydrogenase, encoded by p5.00_sc00134_p0012, p5.00_sc00088_p0037, p5.00_sc00299_p0005, p5.00_sc00580_p0002, p5.00_sc00034_p0019, p5.00_sc00034_p0020

Genes (8): p5.00_sc00018_p0119, p5.00_sc00018_p0120, p5.00_sc00134_p0012, p5.00_sc00088_p0037, p5.00_sc00299_p0005, p5.00_sc00580_p0002, p5.00_sc00034_p0019, p5.00_sc00034_p0020
